Organism: Mus musculus (translated from human by orthology)
Evidence: text mining, prediction, high-throughput screens or automatic expansion of pathway diagrams; not curated as such by hand

Text-mined or predicted regulation:
1. Ar (Androgen receptor) regulates transcription of [this gene product] [HTRIdb, ReMap, DoRothEA confidence D; PMID 20610535]
2. Transcription factors without a cited paper, each regulates transcription of [this gene product]: Arnt, Ascl1, Atf7, Creb3, E2f5, Gata1, Gm28047, Hinfp, Irf9, Mafg, Pgr, Zeb2, Zfp644, Znf24 [ReMap, DoRothEA confidence D]; Cebpa, Ctcf, Egr1, Esr1, Ets1, Fos, Foxa1, Foxp1, Gata3, Hnf4a, Prdm14, Runx1, Spi1, Stat1, Tal1, Tfap2c [PAZAR, DoRothEA confidence D]; Eomes, Pknox1 [JASPAR, ReMap, DoRothEA confidence C]; Sox2 [ARACNe-GTEx, PAZAR, DoRothEA confidence D]; Tp53 [HOCOMOCO, JASPAR, PAZAR, DoRothEA confidence C]

Target: Astn2
Identifier: Q80Z10
Protein name: Astrotactin-2